Arginine and proline metabolism - Flavivirga abyssicola
KEGG pathway fay00330
Organism: Flavivirga abyssicola (Prokaryotes > Bacteria > Bacteroidota > Flavivirga)
Projected from a reference pathway through KEGG orthologs, so not all of it need apply to this organism.
Class: Metabolism > Amino acid metabolism

## Proline metabolism (module M00972, complete in this genome)
(1) L-Ornithine <=> L-Glutamate 5-semialdehyde. L-Ornithine + 2-Oxoglutarate <=> L-Glutamate 5-semialdehyde + L-Glutamate (R00667, EC 2.6.1.13). Catalysed by ornithine--oxo-acid transaminase: rocD (Q4Q34_14950).
(2) L-Glutamate 5-semialdehyde <=> (S)-1-Pyrroline-5-carboxylate. L-Glutamate 5-semialdehyde <=> (S)-1-Pyrroline-5-carboxylate + H2O (R03314). Non-enzymatic.
(3) (S)-1-Pyrroline-5-carboxylate <=> L-Proline. L-Proline + NAD+ <=> (S)-1-Pyrroline-5-carboxylate + NADH + H+ (R01248, EC 1.5.1.2). Catalysed by pyrroline-5-carboxylate reductase: proC (Q4Q34_10020). Alternatively: L-Proline + NADP+ <=> (S)-1-Pyrroline-5-carboxylate + NADPH + H+ (R01251, EC 1.5.1.2). Catalysed by pyrroline-5-carboxylate reductase: proC.
(4) L-Proline => (S)-1-Pyrroline-5-carboxylate. L-Proline + Quinone <=> (S)-1-Pyrroline-5-carboxylate + Hydroquinone (R01253, EC 1.5.5.2). Catalysed by proline dehydrogenase: Q4Q34_17250.

## Proline biosynthesis, glutamate => proline (module M00015, complete in this genome)
(1) L-Glutamate => L-Glutamyl 5-phosphate. ATP + L-Glutamate <=> ADP + L-Glutamyl 5-phosphate (R00239, EC 2.7.2.11). Catalysed by glutamate 5-kinase: proB (Q4Q34_10035).
(2) L-Glutamyl 5-phosphate => L-Glutamate 5-semialdehyde. L-Glutamate 5-semialdehyde + Orthophosphate + NADP+ <=> L-Glutamyl 5-phosphate + NADPH + H+ (R03313, EC 1.2.1.41). Catalysed by glutamate-5-semialdehyde dehydrogenase: Q4Q34_10030.
(3) L-Glutamate 5-semialdehyde <=> (S)-1-Pyrroline-5-carboxylate. L-Glutamate 5-semialdehyde <=> (S)-1-Pyrroline-5-carboxylate + H2O (R03314). Non-enzymatic.
(4) (S)-1-Pyrroline-5-carboxylate <=> L-Proline. Reaction R01251 (proC), as in step 3 of module M00972.

## Further reactions
  N4-Acetylaminobutanal => 4-Acetamidobutanoate. N4-Acetylaminobutanal + NAD+ + H2O <=> 4-Acetamidobutanoate + NADH + H+ (R05050, EC 1.2.1.3). Catalysed by aldehyde dehydrogenase (NAD+): Q4Q34_15880.
  L-Glutamate 5-semialdehyde => L-Glutamate. L-Glutamate 5-semialdehyde + NADP+ + H2O <=> L-Glutamate + NADPH + H+ (R13148, EC 1.2.1.88). Catalysed by 1-pyrroline-5-carboxylate dehydrogenase: pruA (Q4Q34_02770).
  4-Aminobutyraldehyde => 4-Aminobutanoate. 4-Aminobutyraldehyde + NADP+ + H2O <=> 4-Aminobutanoate + NADPH + H+ (R01986, EC 1.2.1.3). Catalysed by aldehyde dehydrogenase (NAD+): Q4Q34_15880.
  4-Aminobutyraldehyde => 4-Aminobutanoate. 4-Aminobutyraldehyde + NAD+ + H2O <=> 4-Aminobutanoate + NADH + H+ (R02549, EC 1.2.1.3). Catalysed by aldehyde dehydrogenase (NAD+): Q4Q34_15880.
  Putrescine => N-Acetylputrescine. Acetyl-CoA + Putrescine <=> CoA + N-Acetylputrescine (R01154, EC 2.3.1.57). Catalysed by diamine N-acetyltransferase: Q4Q34_00035.
  L-Glutamate 5-semialdehyde => L-Glutamate. L-Glutamate 5-semialdehyde + NAD+ + H2O <=> L-Glutamate + NADH + H+ (R00245, EC 1.2.1.88). Catalysed by 1-pyrroline-5-carboxylate dehydrogenase: pruA.
  (S)-1-Pyrroline-5-carboxylate => L-Glutamate. (S)-1-Pyrroline-5-carboxylate + NAD+ + 2 H2O <=> L-Glutamate + NADH + H+ (R00707, EC 1.2.1.88). Catalysed by 1-pyrroline-5-carboxylate dehydrogenase: pruA.
  L-1-Pyrroline-3-hydroxy-5-carboxylate => Hydroxyproline. Hydroxyproline + NAD+ <=> L-1-Pyrroline-3-hydroxy-5-carboxylate + NADH + H+ (R03291, EC 1.5.1.2). Catalysed by pyrroline-5-carboxylate reductase: proC.
  L-1-Pyrroline-3-hydroxy-5-carboxylate => Hydroxyproline. Hydroxyproline + NADP+ <=> L-1-Pyrroline-3-hydroxy-5-carboxylate + NADPH + H+ (R03293, EC 1.5.1.2). Catalysed by pyrroline-5-carboxylate reductase: proC.
  L-4-Hydroxyglutamate semialdehyde => L-erythro-4-Hydroxyglutamate. L-erythro-4-Hydroxyglutamate + NADH + H+ <=> L-4-Hydroxyglutamate semialdehyde + NAD+ + H2O (R05051, EC 1.2.1.88). Catalysed by 1-pyrroline-5-carboxylate dehydrogenase: pruA.
  L-erythro-4-Hydroxyglutamate => (4R)-4-Hydroxy-2-oxoglutarate. L-erythro-4-Hydroxyglutamate + 2-Oxoglutarate <=> (4R)-4-Hydroxy-2-oxoglutarate + L-Glutamate (R05052, EC 2.6.1.1). Catalysed by aspartate aminotransferase: Q4Q34_02420, Q4Q34_02810.
  L-1-Pyrroline-3-hydroxy-5-carboxylate => L-erythro-4-Hydroxyglutamate. L-1-Pyrroline-3-hydroxy-5-carboxylate + NAD+ + 2 H2O <=> L-erythro-4-Hydroxyglutamate + NADH + H+ (R04444, EC 1.2.1.88). Catalysed by 1-pyrroline-5-carboxylate dehydrogenase: pruA.
  L-1-Pyrroline-3-hydroxy-5-carboxylate => L-erythro-4-Hydroxyglutamate. L-1-Pyrroline-3-hydroxy-5-carboxylate + NADP+ + 2 H2O <=> L-erythro-4-Hydroxyglutamate + NADPH + H+ (R04445, EC 1.2.1.88). Catalysed by 1-pyrroline-5-carboxylate dehydrogenase: pruA.

## Modules complete in this genome
  Proline biosynthesis, glutamate => proline (M00015)
  Proline degradation, proline => glutamate (M00970)
  Proline metabolism (M00972)
